Minicystis-rosea (paromita98/RECONSTRUCTION-OF-GENOME-SCALE-METABOLIC-MODEL): NAD salvage pathway IV (from nicotinamide riboside)
Organism: Minicystis rosea
3 reactions.

1. ATP:nicotinamide-nucleotide adenylyltransferase (rxn00105_c0), EC 2.7.7.18
   ATP + Nicotinamide ribonucleotide ⇌ NAD + PPi  (cytosol)

2. ATP:beta-D-ribosylnicotinate 5-phosphotransferase (rxn02401_c0), EC 2.7.1.173
   ATP + Nicotinate D-ribonucleoside → H+ + ADP + Nicotinate ribonucleotide  (cytosol)

3. ATP:nicotinamide-nucleotide adenylyltransferase (rxn02155_c0), EC 2.7.7.18
   ATP + Nicotinate ribonucleotide ⇌ PPi + Deamido-NAD  (cytosol)